Path2Models BMID000000141975: Nitrotoluene degradation
Organism: Pseudogulbenkiania sp. (strain NH8B)
3 reactions and 1 gene.
The model assigns no subsystems; reactions are grouped by the KEGG pathway of their KEGG reaction, so a group may be only a fragment of its pathway. Arrows are two-way because the pipeline did not curate directions.

1. R08042 (MNXR17785_i), EC 1.-.-.-
   H2O + 2-hydroxylamino-4,6-dinitrotoluene + 2 NAD(+) ⇌ 2 H(+) + 2 NADH(2-) + 2,4,6-trinitrotoluene  (intracellular)
   Genes: NH8B_0872
   KEGG R08042

2. R08017 (MNXR17762_i), EC 1.-.-.-
   2 H(+) + 2 NADH(2-) + 2,4,6-trinitrotoluene ⇌ 4-hydroxylamino-2,6-dinitrotoluene + H2O + 2 NAD(+)  (intracellular)
   Genes: NH8B_0872
   KEGG R08017

3. R08014 (MNXR8970_i), EC 1.-.-.-, 1.7.1.-
   2 H(+) + 2,4,6-trinitrotoluene + 2 NADPH ⇌ 4-hydroxylamino-2,6-dinitrotoluene + H2O + 2 NADP(+)  (intracellular)
   Genes: NH8B_0872
   KEGG R08014